Mycolic acid biosynthesis - Burkholderia arboris
KEGG pathway bari00074
Organism: Burkholderia arboris (Prokaryotes > Bacteria > Betaproteobacteria > Burkholderia)
The steps and any description are KEGG's general ones. This genome's genes are matched to them by orthology.
Class: Metabolism > Lipid metabolism

Reactions:
  Malonyl-CoA + Acyl-carrier protein => Malonyl-[acyl-carrier protein]. Malonyl-CoA + Acyl-carrier protein <=> CoA + Malonyl-[acyl-carrier protein] (R01626, EC 2.3.1.39). Catalysed by [acyl-carrier-protein] S-malonyltransferase: fabD (NLX30_05715), NLX30_06585.
  Apo-[acyl-carrier protein] => Acyl-carrier protein. CoA + Apo-[acyl-carrier protein] <=> Adenosine 3',5'-bisphosphate + Acyl-carrier protein (R01625, EC 2.7.8.7). Catalysed by holo-[acyl-carrier protein] synthase: acpS (NLX30_05795).

Other genes on the map:
  acpP (NLX30_05725): acyl carrier protein [K02078]
  NLX30_15995: phosphopantetheine-binding protein [K02078]
